Organism: Moelleriella libera RCEF 2490. Proteins placed by automatic annotation (unreviewed entries).

Other members. Genes: AAL_06979 (A0A162IAG5), AAL_06841 (A0A166NMW5), AAL_00560 (A0A166RP88), AAL_00641 (A0A166V0T0), AAL_00655 (A0A166V1D4), AAL_06620 (A0A167YID3), AAL_05470 (A0A168ACE3), AAL_04675 (A0A168BL80), AAL_04311 (A0A168C144), AAL_03518 (A0A168DB14), AAL_02794 (A0A168E014), AAL_01949 (A0A168F1L0), AAL_02115 (A0A168F6Q6), AAL_02151 (A0A168F811), AAL_02253 (A0A168FBA4)

Pathway: protein ubiquitination (protein modification) in Moelleriella libera RCEF 2490.
